Fatty acid biosynthesis in Curtobacterium flaccumfaciens

Class: Lipid metabolism. Proteins placed by automatic annotation (unreviewed entries).

Member: beta-ketoacyl-[acyl-carrier-protein] synthase III (EC 2.3.1.180). Genes: fabH (EDF64_10928, A0A4R6DEQ6)
  malonyl-[ACP] + acetyl-CoA + H(+) = 3-oxobutanoyl-[ACP] + CO2 + CoA [RHEA:12080]
Member: beta-ketoacyl-[acyl-carrier-protein] synthase I (EC 2.3.1.41); beta-ketoacyl-[acyl-carrier-protein] synthase II (EC 2.3.1.179). Genes: EDF64_10926 (A0A4R6DFT0)
  a fatty acyl-[ACP] + malonyl-[ACP] + H(+) = a 3-oxoacyl-[ACP] + holo-[ACP] + CO2 [RHEA:22836]
  (9Z)-hexadecenoyl-[ACP] + malonyl-[ACP] + H(+) = 3-oxo-(11Z)-octadecenoyl-[ACP] + holo-[ACP] + CO2 [RHEA:55040]
Other members. Genes: acpP (EDF64_10927, A0A4R6DER3)
